Glycerophospholipid metabolism in Streptobacillus felis

Class: Membrane lipid metabolism. Proteins placed by automatic annotation (unreviewed entries).

Member: glycerol-3-phosphate dehydrogenase [NAD(P)(+)] (EC 1.1.1.94); glycerol-3-phosphate dehydrogenase (NAD(+)) (EC 1.1.1.8). Genes: gpsA (HP397_04600, A0A7Z0PF38)
  sn-glycerol 3-phosphate + NAD(+) = dihydroxyacetone phosphate + NADH + H(+) [RHEA:11092]
  sn-glycerol 3-phosphate + NADP(+) = dihydroxyacetone phosphate + NADPH + H(+) [RHEA:11096]
